xylan biosynthesis

Organism: Sorghum bicolor
Source: SorghumBicolorCyc table of 20230103 (computationally predicted pathway/genome database)

Identifier: PWY-5800
Pathway class: Secondary Cell Wall
Linked pathways: UDP-α-D-xylose -> UDP-α-D-xylose biosynthesis
Evidence in the reference record: experimental
References: PMID 17944810

Summary (from the reference record of this pathway):
Xylans are a major group of hemicellulose present in the plant cell wall especially in the secondary cell wall and considered to be the second most abundant biopolymer in the plant kingdom. They consist of an β-(1- 4) linked D-xylosyl back bone partially substituted on C2 or C3 position with α- linked L-arabinose or acetyl esters or 4-O-methyl D-glucuronate or D-glucuronate. The ratio and type of substitution vary from plant to plant and even between cell types with in the same plant. While the primary cell walls of dicot plants have α-D-glucuronate (GlcA) and/or 4-O-methyl-α-D-glucuronate (4-O-Me-GlcA) residues as at O-2 of one out of every 6 to 12 xylosyl residue, the xylans in primary walls of grasses have abundant α-L-arabinofuranosyl side chains attached through (1-3) and (1-2) linkages and have only a small amount of glucuronosyl side chains[PMID 11469588].

Steps:
1. UDP-α-D-xylose + a (1→4)-β-D-xylan => UDP + a (1→4)-β-D-xylan (EC 2.4.2.24; RXN-9104)
   enzyme: α-xylosyltransferase, encoded by Sobic.010G238800, Sobic.010G136250, Sobic.010G008600, Sobic.010G146000, Sobic.003G129400, Sobic.003G254700, Sobic.003G063400, Sobic.009G026101, Sobic.009G229300, Sobic.008G125700, Sobic.007G050600, Sobic.007G100800, Sobic.001G409100, Sobic.001G242000, Sobic.001G283400, Sobic.006G002600, Sobic.006G242100, Sobic.002G334400, Sobic.002G334100, Sobic.002G334200, Sobic.002G333900, Sobic.002G334000, Sobic.002G334500, Sobic.002G430700, Sobic.002G333800, Sobic.002G171200, Sobic.002G334300
2. UDP-α-D-glucuronate + a (1→4)-β-D-xylan => a glucuronoxylan + UDP (EC 2.4.1; RXN-9094)
   no enzyme is linked to this step in the database
3. UDP-β-L-arabinopyranose + a (1→4)-β-D-xylan => an arabinoxylan + UDP (EC 2.4.2; RXN-9093)
   no enzyme is linked to this step in the database
   follows step 1

Genes (27): Sobic.010G238800, Sobic.010G136250, Sobic.010G008600, Sobic.010G146000, Sobic.003G129400, Sobic.003G254700, Sobic.003G063400, Sobic.009G026101, Sobic.009G229300, Sobic.008G125700, Sobic.007G050600, Sobic.007G100800, Sobic.001G409100, Sobic.001G242000, Sobic.001G283400, Sobic.006G002600, Sobic.006G242100, Sobic.002G334400, Sobic.002G334100, Sobic.002G334200, Sobic.002G333900, Sobic.002G334000, Sobic.002G334500, Sobic.002G430700, Sobic.002G333800, Sobic.002G171200, Sobic.002G334300
